Organism: Fulvimonas soli. Proteins placed by automatic annotation (unreviewed entries).

Sub-pathway: glycine from L-serine
Step 1 of 1: glycine hydroxymethyltransferase (EC 2.1.2.1). Genes: glyA (C7456_105216, A0A316IEE9)
  (6R)-5,10-methylene-5,6,7,8-tetrahydrofolate + glycine + H2O = (6S)-5,6,7,8-tetrahydrofolate + L-serine [RHEA:15481]

Pathway: glycine biosynthesis (amino-acid biosynthesis) in Fulvimonas soli.
